Armc6
Organism: Rattus norvegicus (translated from human by orthology)
Evidence: text mining, prediction, high-throughput screens or automatic expansion of pathway diagrams; not curated as such by hand
Identifier: A0A9K3Y7P0

Text-mined or predicted regulation:
Esr1 regulates transcription of Armc6 [HTRIdb, PAZAR, DoRothEA confidence D; PMID 18414489]
Transcription factors without a cited paper, each regulates transcription of Armc6: A0A8I5ZMQ8, Egr1 [ENCODE-distal, PAZAR, DoRothEA confidence D]; A6JL60, E2f6, Ep300, Nfya, Nfyb, Sp1, Taf1, Taf7, Tbp [ENCODE-distal]; Cebpb [ENCODE-proximal]; Ets1, Fos, Hnf4a, Mitf, Tfap2c, Zfp263 [PAZAR, DoRothEA confidence D]; Nrf1 [ENCODE-proximal, JASPAR, ReMap, DoRothEA confidence C]